A KEGG organism pathway
Organism: Treponema ruminis (Prokaryotes > Bacteria > Spirochaetota > Treponema)
Genes are placed on KEGG's reference pathway by orthology. The organism may not use every step.

## Reaction sequence 1
Step 1: Pimeloyl-[acyl-carrier protein] => 8-Amino-7-oxononanoate. Pimeloyl-[acyl-carrier protein] + L-Alanine <=> 8-Amino-7-oxononanoate + Acyl-carrier protein + CO2 (R10124, EC 2.3.1.47). Catalysed by 8-amino-7-oxononanoate synthase: DYE50_09470.
Step 2: New starting compound: Pimeloyl-CoA => 8-Amino-7-oxononanoate. Pimeloyl-CoA + L-Alanine <=> 8-Amino-7-oxononanoate + CoA + CO2 (R03210, EC 2.3.1.47). Catalysed by 8-amino-7-oxononanoate synthase: DYE50_09470.
Step 3: 8-Amino-7-oxononanoate => 7,8-Diaminononanoate. S-Adenosyl-L-methionine + 8-Amino-7-oxononanoate <=> S-Adenosyl-4-methylthio-2-oxobutanoate + 7,8-Diaminononanoate (R03231, EC 2.6.1.62). Catalysed by adenosylmethionine---8-amino-7-oxononanoate aminotransferase: bioA (DYE50_09475).
Step 4: 7,8-Diaminononanoate => Dethiobiotin. ATP + 7,8-Diaminononanoate + CO2 <=> ADP + Orthophosphate + Dethiobiotin (R03182, EC 6.3.3.3). Catalysed by dethiobiotin synthetase: bioD (DYE50_09465).
Step 5: Dethiobiotin => Biotin. Dethiobiotin + Sulfur donor + 2 S-Adenosyl-L-methionine + 2 e- + 2 H+ <=> Biotin + 2 L-Methionine + 2 5'-Deoxyadenosine (R01078, EC 2.8.1.6). Catalysed by biotin synthase: bioB (DYE50_11185).

## Reaction sequence 2 (genes listed for only part of it)
Step 1: Malonyl-[acyl-carrier protein] => Malonyl-[acp] methyl ester. Reaction R09543. No gene is listed for this step.
Step 2: Malonyl-[acp] methyl ester => 3-Ketoglutaryl-[acp] methyl ester. Malonyl-[acp] methyl ester + Malonyl-[acyl-carrier protein] <=> 3-Ketoglutaryl-[acp] methyl ester + CO2 + Acyl-carrier protein (R10115, EC 2.3.1.179, 2.3.1.41). Catalysed by 3-oxoacyl-[acyl-carrier-protein] synthase I: DYE50_02105; 3-oxoacyl-[acyl-carrier-protein] synthase II: DYE50_02120, fabF (DYE50_08410), fabF (DYE50_10850).
Step 3: 3-Ketoglutaryl-[acp] methyl ester => 3-Hydroxyglutaryl-[acp] methyl ester. 3-Ketoglutaryl-[acp] methyl ester + NADPH + H+ <=> 3-Hydroxyglutaryl-[acp] methyl ester + NADP+ (R10116, EC 1.1.1.100). Catalysed by 3-oxoacyl-[acyl-carrier protein] reductase: DYE50_02115, DYE50_03725, fabG (DYE50_08405).
Step 4: 3-Hydroxyglutaryl-[acp] methyl ester => Enoylglutaryl-[acp] methyl ester. 3-Hydroxyglutaryl-[acp] methyl ester <=> Enoylglutaryl-[acp] methyl ester + H2O (R10117, EC 4.2.1.59). Catalysed by 3-hydroxyacyl-[acyl-carrier-protein] dehydratase: DYE50_08415.
Step 5: Enoylglutaryl-[acp] methyl ester => Glutaryl-[acp] methyl ester. Reaction R10118. No gene is listed for this step.
Step 6: Glutaryl-[acp] methyl ester => 3-Ketopimeloyl-[acp] methyl ester. Glutaryl-[acp] methyl ester + Malonyl-[acyl-carrier protein] <=> 3-Ketopimeloyl-[acp] methyl ester + CO2 + Acyl-carrier protein (R10119, EC 2.3.1.179, 2.3.1.41). Catalysed by 3-oxoacyl-[acyl-carrier-protein] synthase I: DYE50_02105; 3-oxoacyl-[acyl-carrier-protein] synthase II: DYE50_02120, fabF.
Step 7: 3-Ketopimeloyl-[acp] methyl ester => 3-Hydroxypimeloyl-[acp] methyl ester. 3-Ketopimeloyl-[acp] methyl ester + NADPH + H+ <=> 3-Hydroxypimeloyl-[acp] methyl ester + NADP+ (R10120, EC 1.1.1.100). Catalysed by 3-oxoacyl-[acyl-carrier protein] reductase: DYE50_02115, DYE50_03725, fabG.
Step 8: 3-Hydroxypimeloyl-[acp] methyl ester => Enoylpimeloyl-[acp] methyl ester. 3-Hydroxypimeloyl-[acp] methyl ester <=> Enoylpimeloyl-[acp] methyl ester + H2O (R10121, EC 4.2.1.59). Catalysed by 3-hydroxyacyl-[acyl-carrier-protein] dehydratase: DYE50_08415.
Step 9: Enoylpimeloyl-[acp] methyl ester => Pimeloyl-[acyl-carrier protein] methyl ester. Reaction R10122. No gene is listed for this step.
Step 10: Pimeloyl-[acyl-carrier protein] methyl ester => Pimeloyl-[acyl-carrier protein]. Reaction R09725. No gene is listed for this step.

## Further reactions
* Pimelate => Pimeloyl-CoA. ATP + Pimelate + CoA <=> AMP + Diphosphate + Pimeloyl-CoA (R03209, EC 6.2.1.14). Catalysed by 6-carboxyhexanoate--CoA ligase: DYE50_09460.
* 8-Amino-7-(carboxyamino)nonanoate => Dethiobiotin. 8-Amino-7-(carboxyamino)nonanoate + ATP <=> Dethiobiotin + ADP + Orthophosphate (R12934, EC 6.3.3.3). Catalysed by dethiobiotin synthetase: bioD.

Name of this pathway: Biotin metabolism - Treponema ruminis
KEGG pathway tri00780
Class: Metabolism > Metabolism of cofactors and vitamins

## Modules complete in this genome
* Biotin biosynthesis, pimeloyl-ACP/CoA => biotin (M00123)
* Biotin biosynthesis, BioW pathway, pimelate => pimeloyl-CoA => biotin (M00577)
